IMP biosynthesis via de novo pathway in Gemmata obscuriglobus

Class: Purine metabolism. Proteins placed by automatic annotation (unreviewed entries).

Sub-pathway: IMP from 5-formamido-1-(5-phospho-D-ribosyl)imidazole-4-carboxamide
Step 1 of 1: IMP cyclohydrolase (EC 3.5.4.10); phosphoribosylaminoimidazolecarboxamide formyltransferase (EC 2.1.2.3). Genes: purH (C1280_15555, A0A2Z3GWY4)
  IMP + H2O = 5-formamido-1-(5-phospho-D-ribosyl)imidazole-4-carboxamide [RHEA:18445]
  (6R)-10-formyltetrahydrofolate + 5-amino-1-(5-phospho-beta-D-ribosyl)imidazole-4-carboxamide = 5-formamido-1-(5-phospho-D-ribosyl)imidazole-4-carboxamide + (6S)-5,6,7,8-tetrahydrofolate [RHEA:22192]

Sub-pathway: N(1)-(5-phospho-D-ribosyl)glycinamide from 5-phospho-alpha-D-ribose 1-diphosphate
Step 1 of 2: amidophosphoribosyltransferase (EC 2.4.2.14). Genes: purF (C1280_02970, A0A2Z3GVH3)
  5-phospho-beta-D-ribosylamine + L-glutamate + diphosphate = 5-phospho-alpha-D-ribose 1-diphosphate + L-glutamine + H2O [RHEA:14905]
Step 2 of 2: phosphoribosylamine--glycine ligase (EC 6.3.4.13). Genes: purD (C1280_30370, A0A2Z3H4E1)
  5-phospho-beta-D-ribosylamine + glycine + ATP = N(1)-(5-phospho-beta-D-ribosyl)glycinamide + ADP + phosphate + H(+) [RHEA:17453]

Sub-pathway: N(2)-formyl-N(1)-(5-phospho-D-ribosyl)glycinamide from N(1)-(5-phospho-D-ribosyl)glycinamide (10-formyl THF route)
Step 1 of 1: phosphoribosylglycinamide formyltransferase 1 (EC 2.1.2.2). Genes: purN (C1280_29680, A0A2Z3HB54)
  N(1)-(5-phospho-beta-D-ribosyl)glycinamide + (6R)-10-formyltetrahydrofolate = N(2)-formyl-N(1)-(5-phospho-beta-D-ribosyl)glycinamide + (6S)-5,6,7,8-tetrahydrofolate + H(+) [RHEA:15053]

Sub-pathway: 5-amino-1-(5-phospho-D-ribosyl)imidazole from N(2)-formyl-N(1)-(5-phospho-D-ribosyl)glycinamide
Step 1 of 2: phosphoribosylformylglycinamidine synthase (EC 6.3.5.3). Genes: purL (C1280_16430, A0A2Z3HB35)
  N(2)-formyl-N(1)-(5-phospho-beta-D-ribosyl)glycinamide + L-glutamine + ATP + H2O = 2-formamido-N(1)-(5-O-phospho-beta-D-ribosyl)acetamidine + L-glutamate + ADP + phosphate + H(+) [RHEA:17129]
Step 2 of 2: phosphoribosylformylglycinamidine cyclo-ligase (EC 6.3.3.1). Genes: purM (C1280_28860, A0A2Z3H4A3)
  2-formamido-N(1)-(5-O-phospho-beta-D-ribosyl)acetamidine + ATP = 5-amino-1-(5-phospho-beta-D-ribosyl)imidazole + ADP + phosphate + H(+) [RHEA:23032]

Sub-pathway: 5-amino-1-(5-phospho-D-ribosyl)imidazole-4-carboxylate from 5-amino-1-(5-phospho-D-ribosyl)imidazole (N5-CAIR route)
Step 1 of 2: 5-(carboxyamino)imidazole ribonucleotide synthase (EC 6.3.4.18). Genes: purK (C1280_22430, A0A2Z3HCR2)
  5-amino-1-(5-phospho-beta-D-ribosyl)imidazole + hydrogencarbonate + ATP = 5-carboxyamino-1-(5-phospho-D-ribosyl)imidazole + ADP + phosphate + 2 H(+) [RHEA:19317]
Step 2 of 2: 5-(carboxyamino)imidazole ribonucleotide mutase (EC 5.4.99.18). Genes: purE (C1280_22435, A0A2Z3H8Z9)
  5-carboxyamino-1-(5-phospho-D-ribosyl)imidazole + H(+) = 5-amino-1-(5-phospho-D-ribosyl)imidazole-4-carboxylate [RHEA:13193]

Sub-pathway: 5-amino-1-(5-phospho-D-ribosyl)imidazole-4-carboxamide from 5-amino-1-(5-phospho-D-ribosyl)imidazole-4-carboxylate
Step 1 of 2: phosphoribosylaminoimidazolesuccinocarboxamide synthase (EC 6.3.2.6). Genes: purC (C1280_09615, A0A2Z3H0H7)
  5-amino-1-(5-phospho-D-ribosyl)imidazole-4-carboxylate + L-aspartate + ATP = (2S)-2-[5-amino-1-(5-phospho-beta-D-ribosyl)imidazole-4-carboxamido]succinate + ADP + phosphate + 2 H(+) [RHEA:22628]
Step 2 of 2: adenylosuccinate lyase (EC 4.3.2.2). Genes: C1280_14180 (A0A2Z3H376)
  (2S)-2-[5-amino-1-(5-phospho-beta-D-ribosyl)imidazole-4-carboxamido]succinate = 5-amino-1-(5-phospho-beta-D-ribosyl)imidazole-4-carboxamide + fumarate [RHEA:23920]
  N(6)-(1,2-dicarboxyethyl)-AMP = fumarate + AMP [RHEA:16853]

Sub-pathway: formate from 10-formyl-5,6,7,8-tetrahydrofolate
Step 1 of 1: formyltetrahydrofolate deformylase (EC 3.5.1.10). Genes: purU (C1280_20160, A0A2Z3H600)
  (6R)-10-formyltetrahydrofolate + H2O = (6S)-5,6,7,8-tetrahydrofolate + formate + H(+) [RHEA:19833]
